A KEGG organism pathway
Organism: Luteibacter sp. E-22 (Prokaryotes > Bacteria > other Gammaproteobacteria > Luteibacter)
The steps and any description are KEGG's general ones. This genome's genes are matched to them by orthology.
Only part of this genome's gene assignments is listed here.

## Genes
polA (ACN9M2_02240): DNA polymerase I [K02335; EC 2.7.7.7]
recG (ACN9M2_16435): ATP-dependent DNA helicase RecG [K03655; EC 5.6.2.4]

This pathway is Homologous recombination - Luteibacter sp. E-22.
KEGG pathway luz03440
Class: Genetic Information Processing > Replication and repair

Homologous recombination (HR) is essential for the accurate repair of DNA double-strand breaks (DSBs), potentially lethal lesions. HR takes place in the late S-G2 phase of the cell cycle and involves the generation of a single-stranded region of DNA, followed by strand invasion, formation of a Holliday junction, DNA synthesis using the intact strand as a template, branch migration and resolution. It is investigated that RecA/Rad51 family proteins play a central role. The breast cancer susceptibility protein Brca2 and the RecQ helicase BLM (Bloom syndrome mutated) are tumor suppressors that maintain genome integrity, at least in part, through HR.
